Propanoate metabolism - Sulfidibacter corallicola
KEGG pathway scor00640
Organism: Sulfidibacter corallicola (Prokaryotes > Bacteria > Acidobacteriota > Sulfidibacter)
Derived from the reference map by orthology, which does not show that the pathway is active here.
Class: Metabolism > Carbohydrate metabolism

## Propanoyl-CoA metabolism, propanoyl-CoA => succinyl-CoA (module M00741, partly present)
(1) Propanoyl-CoA => (S)-Methylmalonyl-CoA. ATP + Propanoyl-CoA + HCO3- <=> ADP + Orthophosphate + (S)-Methylmalonyl-CoA (R01859, EC 6.4.1.3). Catalysed by propionyl-CoA carboxylase beta subunit: J3U87_17700.
(2) (S)-Methylmalonyl-CoA <=> (R)-Methylmalonyl-CoA. (R)-Methylmalonyl-CoA <=> (S)-Methylmalonyl-CoA (R02765, EC 5.1.99.1). Catalysed by methylmalonyl-CoA/ethylmalonyl-CoA epimerase: mce (J3U87_08955).
(3) (R)-Methylmalonyl-CoA <=> Succinyl-CoA (R00833, EC 5.4.99.2). Catalysed by methylmalonyl-CoA mutase: scpA (J3U87_12360).

## Further reactions
  Propanoyl-CoA <=> Propenoyl-CoA. Electron-transferring flavoprotein + Propanoyl-CoA <=> Reduced electron-transferring flavoprotein + Propenoyl-CoA (R04432, EC 1.3.8.1). Catalysed by butyryl-CoA dehydrogenase: J3U87_07985.
  Propenoyl-CoA <=> 3-Hydroxypropionyl-CoA. 3-Hydroxypropionyl-CoA <=> Propenoyl-CoA + H2O (R03045, EC 4.2.1.17). Catalysed by 3-hydroxyacyl-CoA dehydrogenase / enoyl-CoA hydratase / 3-hydroxybutyryl-CoA epimerase: J3U87_32470.
  3-Oxopropanoate => Acetyl-CoA. 3-Oxopropanoate + CoA + NAD+ <=> Acetyl-CoA + CO2 + NADH + H+ (R00705, EC 1.2.1.18, 1.2.1.27). Catalysed by malonate-semialdehyde dehydrogenase (acetylating) / methylmalonate-semialdehyde dehydrogenase: mmsA (J3U87_03400).
  3-Oxopropanoate => Acetyl-CoA. 3-Oxopropanoate + CoA + NADP+ <=> Acetyl-CoA + CO2 + NADPH + H+ (R00706, EC 1.2.1.18). Catalysed by malonate-semialdehyde dehydrogenase (acetylating) / methylmalonate-semialdehyde dehydrogenase: mmsA.
  Propanoyl-CoA <=> Propionyladenylate. Propionyladenylate + CoA <=> AMP + Propanoyl-CoA (R00926, EC 6.2.1.1). Catalysed by acetyl-CoA synthetase: acs (J3U87_34010), J3U87_07845, acsA (J3U87_14425), acs (J3U87_15615).
  Propionyladenylate <=> Propanoate. ATP + Propanoate <=> Diphosphate + Propionyladenylate (R01354, EC 6.2.1.1). Catalysed by acetyl-CoA synthetase: acs, J3U87_07845, acsA.
  Propanoyl phosphate <=> Propanoyl-CoA. Propanoyl-CoA + Orthophosphate <=> Propanoyl phosphate + CoA (R00921, EC 2.3.1.8). Catalysed by phosphate acetyltransferase: pta (J3U87_09180).
  Thiamin diphosphate + 2-Oxobutanoate => 2-(alpha-Hydroxypropyl)thiamine diphosphate. 2-Oxobutanoate + Thiamin diphosphate <=> 2-(alpha-Hydroxypropyl)thiamine diphosphate + CO2 (R10996, EC 1.2.4.4). Catalysed by 2-oxoisovalerate dehydrogenase E1 component subunit alpha: J3U87_14080; 2-oxoisovalerate dehydrogenase E1 component subunit beta: J3U87_14085; 2-oxoisovalerate dehydrogenase E1 component: J3U87_15420.
  2-(alpha-Hydroxypropyl)thiamine diphosphate + Enzyme N6-(lipoyl)lysine <=> Enzyme N6-(S-propyldihydrolipoyl)lysine + Thiamin diphosphate (R10997, EC 1.2.4.4). Catalysed by 2-oxoisovalerate dehydrogenase E1 component subunit alpha: J3U87_14080; 2-oxoisovalerate dehydrogenase E1 component subunit beta: J3U87_14085; 2-oxoisovalerate dehydrogenase E1 component: J3U87_15420.
  Enzyme N6-(dihydrolipoyl)lysine => Enzyme N6-(lipoyl)lysine. Enzyme N6-(dihydrolipoyl)lysine + NAD+ <=> Enzyme N6-(lipoyl)lysine + NADH + H+ (R07618, EC 1.8.1.4). Catalysed by dihydrolipoyl dehydrogenase: lpdA (J3U87_33480), lpdA (J3U87_01630), lpdA (J3U87_04315), J3U87_09565.
  Acetyl-CoA => Malonyl-CoA. ATP + Acetyl-CoA + HCO3- <=> ADP + Orthophosphate + Malonyl-CoA (R00742, EC 6.4.1.2). Catalysed by acetyl-CoA carboxylase, biotin carboxylase subunit: accC (J3U87_17930), accC (J3U87_11160); acetyl-CoA carboxylase carboxyl transferase subunit alpha: J3U87_09505; acetyl-CoA carboxylase carboxyl transferase subunit beta: J3U87_14770; acetyl-CoA carboxylase biotin carboxyl carrier protein: accB (J3U87_11165).
  (S)-Methylmalonate semialdehyde => Propanoyl-CoA. (S)-Methylmalonate semialdehyde + CoA + NAD+ <=> Propanoyl-CoA + CO2 + NADH + H+ (R00935, EC 1.2.1.27). Catalysed by malonate-semialdehyde dehydrogenase (acetylating) / methylmalonate-semialdehyde dehydrogenase: mmsA.
  Succinate <=> Succinyl-CoA. ATP + Succinate + CoA <=> ADP + Orthophosphate + Succinyl-CoA (R00405, EC 6.2.1.5). Catalysed by succinyl-CoA synthetase alpha subunit: sucD (J3U87_30400); succinyl-CoA synthetase beta subunit: sucC (J3U87_30395).
